AGORA2 Fusobacterium nucleatum subsp polymorphum ATCC 10953: Drug metabolism
Organism: Fusobacterium nucleatum subsp polymorphum ATCC 10953
3 reactions and 2 genes.

1. Chloramphenicol Microbiota nitroreduction (CAP_NR)
   Chloramphenicol + H+ + NADPH <-> H2O + NADP+ + Nitrosochloramphenicol  (cytosol)
   Genes: 393480.8.209.peg or 393480.8.630.peg

2. Clonazepam Microbiota nitroreduction (CZP_NR)
   Clonazepam + 3 H+ + 3 NADPH <-> 7-Aminoclonazepam + 2 H2O + 3 NADP+  (cytosol)
   Genes: 393480.8.209.peg or 393480.8.630.peg

3. Nitrazepam Microbiota nitroreduction (NZP_NR)
   3 H+ + 3 NADPH + Nitrazepam, Benzalin, Neozepam <-> 7-Amino Nitrozepam + 2 H2O + 3 NADP+  (cytosol)
   Genes: 393480.8.209.peg or 393480.8.630.peg

Genes: 393480.8.209.peg, 393480.8.630.peg